L-homocysteine biosynthesis in Desulfatibacillum aliphaticivorans

Class: Amino-acid biosynthesis. Proteins placed by automatic annotation (unreviewed entries).

Sub-pathway: L-homocysteine from S-adenosyl-L-homocysteine
Step 1 of 1: adenosylhomocysteinase (EC 3.13.2.1). Genes: ahcY (Dalk_2505, B8FFD8)
  S-adenosyl-L-homocysteine + H2O = L-homocysteine + adenosine [RHEA:21708]
